Organism: Haloarcula rubripromontorii. Proteins placed by automatic annotation (unreviewed entries).

Sub-pathway: dinitrogen from nitrate
Step 4 of 4: nitrous-oxide reductase (EC 1.7.2.4). Genes: AMS69_09825 (A0A0N1IUJ2)
  N2 + 2 Fe(III)-[cytochrome c] + H2O = nitrous oxide + 2 Fe(II)-[cytochrome c] + 2 H(+) [RHEA:43108]

Pathway: nitrate reduction (denitrification) (nitrogen metabolism) in Haloarcula rubripromontorii.
